Prephenate biosynthesis in Clostridium drakei

Class: Metabolic intermediate biosynthesis. Proteins placed by automatic annotation (unreviewed entries).

Sub-pathway: prephenate from chorismate
Step 1 of 1: chorismate mutase (EC 5.4.99.5); prephenate dehydratase (EC 4.2.1.51). Genes: B9W14_10990 (A0A2U8DQU0)
  chorismate = prephenate [RHEA:13897]
  prephenate + H(+) = 3-phenylpyruvate + CO2 + H2O [RHEA:21648]
